A KEGG organism pathway
Organism: Limulus polyphemus (Atlantic horseshoe crab) (Eukaryotes > Animals > other Arthropods > Chelicerates)
Derived from the reference map by orthology, which does not show that the pathway is active here.

[Reaction sequence 1]
1. D-Galactose <=> alpha-D-Galactose (R10619, EC 5.1.3.3). Catalysed by aldose 1-epimerase: 106468576.
2. alpha-D-Galactose => alpha-D-Galactose 1-phosphate. ATP + alpha-D-Galactose <=> ADP + alpha-D-Galactose 1-phosphate (R01092, EC 2.7.1.6). Catalysed by galactokinase: 106465645.
3. alpha-D-Galactose 1-phosphate + UDP-glucose <=> UDP-alpha-D-galactose + D-Glucose 1-phosphate. UDP-glucose + alpha-D-Galactose 1-phosphate <=> D-Glucose 1-phosphate + UDP-alpha-D-galactose (R00955, EC 2.7.7.12). Catalysed by UDPglucose--hexose-1-phosphate uridylyltransferase: Galt (106458403).
4. UDP-alpha-D-galactose <=> UDP-glucose. UDP-glucose <=> UDP-alpha-D-galactose (R00291, EC 5.1.3.2). Catalysed by UDP-glucose 4-epimerase: 106457390, 106458003, 106468168, 106468886, 106470562, 106472221, 106473694, 106474411, 106478084.

[Further reactions]
UDP-alpha-D-galactose <=> UDP-alpha-D-galactofuranose (R00505, EC 5.4.99.9). Catalysed by UDP-galactopyranose mutase: 106463373.
D-Tagatose 6-phosphate <=> D-Tagatose 1,6-bisphosphate. D-Tagatose 6-phosphate + ATP <=> D-Tagatose 1,6-bisphosphate + ADP (R03236, EC 2.7.1.11). Catalysed by 6-phosphofructokinase 1: 106457372, 106461543, 106470090, 106472501.
D-Tagatose 6-phosphate <=> D-Tagatose 1,6-bisphosphate. CTP + D-Tagatose 6-phosphate <=> CDP + D-Tagatose 1,6-bisphosphate (R03237, EC 2.7.1.11). Catalysed by 6-phosphofructokinase 1: 106457372, 106461543, 106470090, 106472501.
D-Tagatose 6-phosphate <=> D-Tagatose 1,6-bisphosphate. UTP + D-Tagatose 6-phosphate <=> UDP + D-Tagatose 1,6-bisphosphate (R03238, EC 2.7.1.11). Catalysed by 6-phosphofructokinase 1: 106457372, 106461543, 106470090, 106472501.
D-Tagatose 6-phosphate <=> D-Tagatose 1,6-bisphosphate. ITP + D-Tagatose 6-phosphate <=> IDP + D-Tagatose 1,6-bisphosphate (R03239, EC 2.7.1.11). Catalysed by 6-phosphofructokinase 1: 106457372, 106461543, 106470090, 106472501.
Lactose => alpha-D-Glucose + D-Galactose. Lactose + H2O <=> alpha-D-Glucose + D-Galactose (R01678, EC 3.2.1.23). Catalysed by beta-galactosidase: 106467678.
alpha-D-Glucose <=> alpha-D-Glucose 6-phosphate. ATP + alpha-D-Glucose <=> ADP + alpha-D-Glucose 6-phosphate (R01786, EC 2.7.1.1). Catalysed by hexokinase: 106460819, 106461189, 106462448, Hex-A (106469553).
alpha-D-Glucose 6-phosphate <=> alpha-D-Glucose. alpha-D-Glucose 6-phosphate + H2O <=> alpha-D-Glucose + Orthophosphate (R01788, EC 3.1.3.9). Catalysed by glucose-6-phosphatase: 106462291, 106466080, 106470647.
Sucrose => D-Glucose + D-Fructose. Sucrose + H2O <=> D-Fructose + D-Glucose (R00801, EC 3.2.1.20). Catalysed by maltase-glucoamylase: 106467337; lysosomal alpha-glucosidase: 106458373, 111085693, 111088545.
D-Glucose 1-phosphate <=> UDP-glucose. UTP + D-Glucose 1-phosphate <=> Diphosphate + UDP-glucose (R00289, EC 2.7.7.9). Catalysed by UTP--glucose-1-phosphate uridylyltransferase: 106466932, 106468411.
D-Glucose 1-phosphate <=> alpha-D-Glucose 6-phosphate (R00959, EC 5.4.2.2). Catalysed by phosphoglucomutase: Pgm1 (106466774).

This pathway is Galactose metabolism - Limulus polyphemus (Atlantic horseshoe crab).
KEGG pathway lpol00052
Class: Metabolism > Carbohydrate metabolism

[Modules complete in this genome]
Galactose degradation, Leloir pathway, galactose => alpha-D-glucose-1P (M00632)
UDP-Gal biosynthesis, Gal => UDP-Gal (M00554)
UDP-Galf biosynthesis, UDP-Glc => UDP-Galf (M01004)
